Menaquinone biosynthesis in Acinetobacter silvestris

Class: Quinol/quinone metabolism. Proteins placed by automatic annotation (unreviewed entries).

Sub-pathway: menaquinol from 1,4-dihydroxy-2-naphthoate
Step 2 of 2: demethylmenaquinone methyltransferase (EC 2.1.1.163); 2-methoxy-6-polyprenyl-1,4-benzoquinol methylase (EC 2.1.1.201). Genes: ubiE (B9T28_02655, A0A1Y3CNU5)
  a 2-demethylmenaquinol + S-adenosyl-L-methionine = a menaquinol + S-adenosyl-L-homocysteine + H(+) [RHEA:42640]
  a 2-methoxy-6-(all-trans-polyprenyl)benzene-1,4-diol + S-adenosyl-L-methionine = a 5-methoxy-2-methyl-3-(all-trans-polyprenyl)benzene-1,4-diol + S-adenosyl-L-homocysteine + H(+) [RHEA:28286]
